A KEGG organism pathway
Organism: Paraburkholderia terrae (Prokaryotes > Bacteria > Betaproteobacteria > Paraburkholderia)
The steps and any description are KEGG's general ones. This genome's genes are matched to them by orthology.

[Interactions and regulation (reference wiring, genes placed by orthology)]
* C2L65_05660 [iscS] activates C2L65_28350 [TST].
* C2L65_05660 [iscS] activates C2L65_04945 [tusA].
* moaD binds C2L65_01300 [moeB].
* moaD activates C2L65_08670 [MOCS2B].
* C2L65_05660 [iscS] activates C2L65_01300 [moeB].

[Genes]
* C2L65_05660: IscS subfamily cysteine desulfurase [K04487; EC 2.8.1.7]
* C2L65_28350: sulfurtransferase [K01011; EC 2.8.1.1, 2.8.1.2]
* C2L65_04945: sulfurtransferase TusA family protein [K04085; EC 2.8.1.-]
* C2L65_13150: tRNA 2-thiouridine(34) synthase MnmA [K00566; EC 2.8.1.13]
* C2L65_08670: molybdopterin synthase catalytic subunit MoaE [K03635; EC 2.8.1.12]
* moaA (C2L65_04345): GTP 3',8-cyclase MoaA [K03639; EC 4.1.99.22]
* moaD (C2L65_08675): molybdopterin converting factor subunit 1 [K03636]
* C2L65_01300: molybdopterin-synthase adenylyltransferase MoeB [K21029; EC 2.7.7.80]
* moaC (C2L65_02260): cyclic pyranopterin monophosphate synthase MoaC [K03637; EC 4.6.1.17]
* C2L65_04120: molybdopterin adenylyltransferase [K03831; EC 2.7.7.75]
* thiS (C2L65_14340): thiamine biosynthesis protein ThiS [K03154]

This pathway is Sulfur relay system - Paraburkholderia terrae.
KEGG pathway pter04122
Class: Genetic Information Processing > Folding, sorting and degradation
